AGORA2 Bacteroides oleiciplenus YIT 12058: Inositol phosphate metabolism
Organism: Bacteroides oleiciplenus YIT 12058
4 reactions and 2 genes.

- 1D-myo-inositol 1-phosphate(2-) <-> D-Glucose 6-phosphate in the cytosol. Myo-inositol-1-phosphate isomerase (EC 5.5.1.4), encoded by g.27474.CDS.3798.
- Water + 1D-myo-inositol 1-phosphate(2-) -> myo-inositol + hydrogenphosphate in the cytosol. Myo-Inositol 1-Phosphatase (EC 3.1.3.25), encoded by g.27474.CDS.5474.
- Water + 1D-myo-inositol 3-phosphate(2-) -> myo-inositol + hydrogenphosphate in the cytosol. Myo-Inositol 3-Phosphatase (EC 3.1.3.25), encoded by g.27474.CDS.5474.
- Water + 1D-myo-inositol 4-phosphate(2-) -> myo-inositol + hydrogenphosphate in the cytosol. Myo-Inositol 4-Phosphatase (EC 3.1.3.25), encoded by g.27474.CDS.5474.

Genes: g.27474.CDS.3798, g.27474.CDS.5474